# Phytohormone action > auxin > perception and signal transduction > transcriptional co-repressor (TPL/TPR)

Organism: Dioscorea dumetorum
Source: MapMan bin assignment (PLAZA 5.0)

Genes assigned to this bin (8):
DDU256G0100, DDU681G0052, DDU524G0174, DDU430G0013, DDU613G0419, DDU002G0561, DDU857G0019, DDU734G0011

Identifier: 11.2.2.3
Parent bin: Phytohormone action > auxin > perception and signal transduction
